UDP-alpha-D-glucuronate biosynthesis in Frieseomelitta varia

Class: Nucleotide-sugar biosynthesis. Proteins placed by automatic annotation (unreviewed entries).

Sub-pathway: UDP-alpha-D-glucuronate from UDP-alpha-D-glucose
Step 1 of 1: UDP-glucose 6-dehydrogenase (EC 1.1.1.22). Genes: E2986_10658 (A0A833S9U9)
  UDP-alpha-D-glucose + 2 NAD(+) + H2O = UDP-alpha-D-glucuronate + 2 NADH + 3 H(+) [RHEA:23596]
